Pathway: D-Amino acid metabolism - Methanobacterium formicicum BRM9
KEGG pathway mfc00470
Organism: Methanobacterium formicicum BRM9 (Prokaryotes > Archaea > Methanobacteriota > Methanobacterium)
Projected from a reference pathway through KEGG orthologs, so not all of it need apply to this organism.
Class: Metabolism > Metabolism of other amino acids

## Reactions
- D-Glutamine => D-Glutamate. D-Glutamine + H2O <=> D-Glutamate + Ammonia (R01579, EC 3.5.1.2). Catalysed by phosphoribosylformylglycinamidine synthase subunit PurQ / glutaminase: purQ (BRM9_1615).
- D-Glutamate => UDP-N-acetylmuramoyl-L-alanyl-D-glutamate. ATP + UDP-N-acetylmuramoyl-L-alanine + D-Glutamate <=> ADP + Orthophosphate + UDP-N-acetylmuramoyl-L-alanyl-D-glutamate (R02783, EC 6.3.2.9). Catalysed by UDP-N-acetylmuramoylalanine--D-glutamate ligase: BRM9_1829.
- LL-2,6-Diaminoheptanedioate <=> meso-2,6-Diaminoheptanedioate (R02735, EC 5.1.1.7). Catalysed by diaminopimelate epimerase: dapF (BRM9_2376).
- meso-2,6-Diaminoheptanedioate => L-Lysine. meso-2,6-Diaminoheptanedioate <=> L-Lysine + CO2 (R00451, EC 4.1.1.20). Catalysed by diaminopimelate decarboxylase: lysA (BRM9_2375).

## Compounds on the reference map, across all species
Pyruvate; L-Glutamate; 2-Oxoglutarate; Oxaloacetate; Glycine; L-Alanine; L-Lysine; L-Aspartate; L-Arginine; L-Glutamine; L-Serine; L-Methionine; L-Ornithine; L-Phenylalanine; Acetaldehyde; L-Cysteine; D-Alanine; Putrescine; L-Histidine; L-Proline; Phenylpyruvate; L-Threonine; D-Glutamate; D-Aspartate; 5-Aminopentanoate; 2,5-Dioxopentanoate; D-Ornithine; N-Acetyl-L-glutamate; LL-2,6-Diaminoheptanedioate; meso-2,6-Diaminoheptanedioate; UDP-N-acetylmuramoyl-L-alanyl-D-glutamate; D-Lysine; D-Serine; D-Proline; D-Arginine; D-Cysteine; D-Glutamine; D-Threonine; D-Methionine; D-Alanyl-D-alanine; 5-Amino-2-oxopentanoic acid; Hydroxyproline; 4-Methylthio-2-oxobutanoic acid; Bacitracin; Cadaverine; D-Lombricine; 5-Oxo-D-proline; D-Phenylalanine; N-Phospho-D-lombricine; 6-Amino-2-oxohexanoate; 2-Amino-4-oxopentanoic acid; cis-4-Hydroxy-D-proline; 1-Pyrroline-2-carboxylate; 5-Guanidino-2-oxopentanoate; 5-D-Glutamyl-D-glutamyl-peptide; (2R,4S)-2,4-Diaminopentanoate; O-D-Alanyl-poly(ribitol phosphate); 1-Pyrroline-4-hydroxy-2-carboxylate; D-Alanyl-alanyl-poly(glycerolphosphate); (2R,5S)-2,5-Diaminohexanoate; N-Acetyl-D-phenylalanine; 2-Amino-5-oxohexanoate; Linatine; 2-Oxo-4-hydroxy-5-aminovalerate; Pyrrole-2-carboxylate; D-Histidine; Staphylopine; (2S)-2-Amino-4-{[(1R)-1-carboxy-2-(1H-imidazol-4-yl)ethyl]amino}butanoate; N-Acetyl-D-glutamate; N-[(3S)-3-Amino-3-carboxypropyl]-L-histidine

## Related pathways
- Glycolysis / Gluconeogenesis; Citrate cycle (TCA cycle); Alanine, aspartate and glutamate metabolism; Glycine, serine and threonine metabolism; Cysteine and methionine metabolism; Lysine biosynthesis; Lysine degradation; Arginine and proline metabolism; Histidine metabolism; Phenylalanine metabolism; Pyruvate metabolism
